EMBL GEMs Gilliamella apicola wkB1: Inorganic Ion Transport and Metabolism
Organism: Gilliamella apicola wkB1
46 reactions and 26 genes.
The model file names no subsystems; reactions are grouped by the subsystem or pathway that their identifiers have in BiGG, VMH, KEGG or MetaCyc, so a group may be only a fragment of its pathway.

1. Arsenate reductase (ASR), EC 1.20.4.1
   Arsenate + 2 Reduced glutathione -> Arsenite + Oxidized glutathione + H2O  (cytosol)

2. Chloride transport out via proton antiport (2:1) (periplasm) (CLt3_2pp)
   H+ [cytosol] + 2 Chloride [periplasm] -> 2 Chloride [cytosol] + H+ [periplasm]

3. Cuprous Oxidase (Cu+1) (CU1Opp), EC 1.16.3
   4 Cu+ + 4 H+ + O2 -> 4 Cu2+ + 2 H2O  (periplasm)
   Genes: GAPWK_RS11140 [WP_025316306_1]

4. Copper (Cu+2) ABC transporter (periplasm) (CU2abcpp), EC 3.6.3.4
   ATP [cytosol] + Cu2+ [cytosol] + H2O [cytosol] -> ADP [cytosol] + H+ [cytosol] + Phosphate [cytosol] + Cu2+ [periplasm]
   Genes: GAPWK_RS09345 [WP_025315971_1]

5. Cyanide sulfurtransferase (periplasmic) (CYANSTpp), EC 2.8.1.1
   Hydrogen cyanide + Thiosulfate -> H+ + Sulfite + Thiocyanate  (periplasm)

6. FMNH2-dependent monooxygenase (ethanesulfonate) (FDMO3)
   Ethanesulfonate + Reduced FMN + O2 -> Acetaldehyde + FMN + H+ + H2O + Sulfite  (cytosol)

7. Fe-enterobactin transport via ABC system (periplasm) (FEENTERabcpp), EC 3.6.3.34
   ATP [cytosol] + H2O [cytosol] + Fe-enterobactin [periplasm] -> ADP [cytosol] + Fe-enterobactin [cytosol] + H+ [cytosol] + Phosphate [cytosol]

8. Fe-enterobactin reduction (Fe(III)-unloading) (FEENTERR3)
   2 Fe-enterobactin + Reduced riboflavin -> 2 Enterochelin + 2 Fe2+ + 2 H+ + Riboflavin  (cytosol)

9. Enterochelin Esterase (ENTERES), EC 3.1.1
   Enterochelin + 3 H2O -> 3 2,3-dihydroxybenzoylserine + 3 H+  (cytosol)

10. Iron (Fe+2) transport out via proton antiport (periplasm) (FE2t3pp)
   Fe2+ [cytosol] + H+ [periplasm] -> H+ [cytosol] + Fe2+ [periplasm]
   Genes: GAPWK_RS01360 [WP_038517016_1]

11. Iron (II) transport via ABC system (periplasm) (FE2abcpp)
   ATP [cytosol] + H2O [cytosol] + Fe2+ [periplasm] -> ADP [cytosol] + Fe2+ [cytosol] + H+ [cytosol] + Phosphate [cytosol]
   Genes: feoB [WP_025315789_1]

12. Ferroxidase (FEROpp), EC 1.16.3.1
   4 Fe2+ + 4 H+ + O2 -> 4 Fe3+ + 2 H2O  (periplasm)
   Genes: GAPWK_RS11140 [WP_025316306_1]

13. Enterochelin transport (secretion periplasm) (FEENTERtex)
   Enterochelin [periplasm] + H+ [periplasm] -> H+ [cytosol] + Enterochelin [extracellular space]
   Genes: tolC [WP_025316184_1]

14. Mercury (Hg+2) ABC transporter (periplasm) (HG2abcpp)
   ATP [cytosol] + H2O [cytosol] + Hg2+ [cytosol] -> ADP [cytosol] + H+ [cytosol] + Phosphate [cytosol] + Hg2+ [periplasm]
   Genes: GAPWK_RS09345 [WP_025315971_1]

15. Mercury (Hg+2) transport out via proton antiport (periplasm) (HG2t3pp)
   Hg2+ [cytosol] + H+ [periplasm] -> H+ [cytosol] + Hg2+ [periplasm]
   Genes: GAPWK_RS01360 [WP_038517016_1]

16. Magnesium (+2) transport in via diffusion (MG2tpp)
   Magnesium [periplasm] -> Magnesium [cytosol]
   Genes: corA [WP_025315121_1]

17. Magnesium (Mg+2) ABC transporter (ubtake, periplasm) (MG2uabcpp), EC 3.6.3.2
   ATP [cytosol] + H2O [cytosol] + Magnesium [periplasm] -> ADP [cytosol] + H+ [cytosol] + Magnesium [cytosol] + Phosphate [cytosol]
   Genes: mgtA [WP_025315254_1]

18. Manganese (Mn+2) transport out via proton antiport (periplasm) (MN2t3pp)
   Mn2+ [cytosol] + H+ [periplasm] -> H+ [cytosol] + Mn2+ [periplasm]
   Genes: GAPWK_RS01360 [WP_038517016_1]

19. Molybdate transport via ABC system (periplasm) (MOBDabcpp), EC 3.6.3.29
   ATP [cytosol] + H2O [cytosol] + Molybdate [periplasm] -> ADP [cytosol] + H+ [cytosol] + Molybdate [cytosol] + Phosphate [cytosol]
   Genes: modB [WP_025314996_1] and modA [WP_025314997_1] and modC [WP_051516227_1]

20. Sodium transport out via proton antiport (cytoplasm to periplasm) (NAt3pp)
   Sodium [cytosol] + H+ [periplasm] -> H+ [cytosol] + Sodium [periplasm]
   Genes: GAPWK_RS06220 [WP_025315395_1] or WP_051516317.1

21. Ammonia reversible transport (periplasm) (NH4tpp)
   Ammonium [periplasm] <-> Ammonium [cytosol]
   Genes: amtB [WP_038517157_1] (can also be spontaneous)

22. O2 transport via diffusion (periplasm) (O2tpp)
   O2 [periplasm] <-> O2 [cytosol]
   Genes: none (spontaneous)

23. Phosphate reversible transport via symport (periplasm) (PIt2rpp)
   H+ [periplasm] + Phosphate [periplasm] <-> H+ [cytosol] + Phosphate [cytosol]
   Genes: pitA [WP_025314691_1]

24. Salmochelin S4 Fe III transport via ABC system periplasm (SALCHS4FEabcpp)
   ATP [cytosol] + H2O [cytosol] + Salmochelin-S4-Fe-III [periplasm] -> ADP [cytosol] + H+ [cytosol] + Phosphate [cytosol] + Salmochelin-S4-Fe-III [cytosol]

25. Salmochelin S4 Fe III reduction Fe III unloading (SALCHS4FER3)
   Reduced riboflavin + 2 Salmochelin-S4-Fe-III -> 2 Fe2+ + 2 H+ + Riboflavin + 2 Salmochelin-S4  (cytosol)

26. Salmochelin S4 transport secretion periplasm (SALCHS4tex)
   H+ [periplasm] + Salmochelin-S4 [periplasm] -> H+ [cytosol] + Salmochelin-S4 [extracellular space]

27. Sulfate transport in via proton symport (periplasm to cytoplasm) (SO4t2pp)
   H+ [periplasm] + Sulfate [periplasm] -> H+ [cytosol] + Sulfate [cytosol]
   Genes: dauA [WP_025316526_1]

28. Sulfate transport via ABC system (periplasm) (SULabcpp), EC 3.6.3.25
   ATP [cytosol] + H2O [cytosol] + Sulfate [periplasm] -> ADP [cytosol] + H+ [cytosol] + Phosphate [cytosol] + Sulfate [cytosol]
   Genes: (modB [WP_025314996_1] and modA [WP_025314997_1] and modC [WP_051516227_1]) or (GAPWK_RS13320 [WP_025316709_1] and cysW [WP_025316710_1] and cysT [WP_025316711_1] and GAPWK_RS13335 [WP_051516292_1])

29. Thiosulfate transport via ABC system (periplasm) (TSULabcpp), EC 3.6.3.25
   ATP [cytosol] + H2O [cytosol] + Thiosulfate [periplasm] -> ADP [cytosol] + H+ [cytosol] + Phosphate [cytosol] + Thiosulfate [cytosol]
   Genes: GAPWK_RS13320 [WP_025316709_1] and cysW [WP_025316710_1] and cysT [WP_025316711_1] and GAPWK_RS13335 [WP_051516292_1]

30. Cadmium (Cd+2) ABC transporter (periplasm) (CD2abcpp), EC 3.6.3.46
   ATP [cytosol] + Cadmium [cytosol] + H2O [cytosol] -> ADP [cytosol] + H+ [cytosol] + Phosphate [cytosol] + Cadmium [periplasm]
   Genes: GAPWK_RS09345 [WP_025315971_1]

31. Cadmium (+2) transport in via permease (no H+) (CD2tpp)
   Cadmium [periplasm] -> Cadmium [cytosol]

32. Cadmium (Cd+2) transport out via proton antiport (periplasm) (CD2t3pp)
   Cadmium [cytosol] + H+ [periplasm] -> H+ [cytosol] + Cadmium [periplasm]
   Genes: GAPWK_RS01360 [WP_038517016_1]

33. Cobalt (Co+2) ABC transporter (periplasm) (COBALT2abcpp)
   ATP [cytosol] + Co2+ [cytosol] + H2O [cytosol] -> ADP [cytosol] + H+ [cytosol] + Phosphate [cytosol] + Co2+ [periplasm]
   Genes: GAPWK_RS09345 [WP_025315971_1]

34. Cobalt transport in via permease (no H+) (COBALT2tpp)
   Co2+ [periplasm] -> Co2+ [cytosol]
   Genes: corA [WP_025315121_1]

35. Cobalt (Co+2) transport out via proton antiport (periplasm) (COBALT2t3pp)
   Co2+ [cytosol] + H+ [periplasm] -> H+ [cytosol] + Co2+ [periplasm]
   Genes: GAPWK_RS01360 [WP_038517016_1]

36. Potassium transport in via proton symport (periplasm) (Kt2pp)
   H+ [periplasm] + Potassium [periplasm] -> H+ [cytosol] + Potassium [cytosol]
   Genes: trkA [WP_025316206_1] or (trkA [WP_025316206_1] and GAPWK_RS12490 [WP_025316556_1]) or (trkA [WP_025316206_1] and GAPWK_RS12850 [WP_025316621_1]) or (trkA [WP_025316206_1] and GAPWK_RS12490 [WP_025316556_1] and GAPWK_RS12850 [WP_025316621_1])

37. Potassium transport out via proton antiport (periplasm) (Kt3pp)
   Potassium [cytosol] + H+ [periplasm] -> H+ [cytosol] + Potassium [periplasm]
   Genes: GAPWK_RS06220 [WP_025315395_1] or WP_051516317.1

38. Nickle (Ni+2) ABC transporter (periplasm) (NI2abcpp), EC 3.6.3.24
   ATP [cytosol] + H2O [cytosol] + Nickel [cytosol] -> ADP [cytosol] + H+ [cytosol] + Phosphate [cytosol] + Nickel [periplasm]
   Genes: GAPWK_RS09345 [WP_025315971_1]

39. Nickel (+2) transport in via permease (no H+) (NI2tpp)
   Nickel [periplasm] -> Nickel [cytosol]
   Genes: corA [WP_025315121_1]

40. Nickle (Ni+2) transport out via proton antiport (periplasm) (NI2t3pp)
   Nickel [cytosol] + H+ [periplasm] -> H+ [cytosol] + Nickel [periplasm]
   Genes: GAPWK_RS01360 [WP_038517016_1]

41. Nickel transport via ABC system (uptake, periplasm) (NI2uabcpp), EC 3.6.3.24
   ATP [cytosol] + H2O [cytosol] + Nickel [periplasm] -> ADP [cytosol] + H+ [cytosol] + Nickel [cytosol] + Phosphate [cytosol]
   Genes: mgtA [WP_025315254_1]

42. Nitrite transport in via proton symport, reversible (periplasm) (NO2t2rpp)
   H+ [periplasm] + Nitrite [periplasm] <-> H+ [cytosol] + Nitrite [cytosol]
   Genes: nirC [WP_038516989_1]

43. Nitrate transport in via nitrite antiport (periplasm) (NO3t7pp)
   Nitrite [cytosol] + Nitrate [periplasm] -> Nitrate [cytosol] + Nitrite [periplasm]

44. Zinc (Zn+2) ABC transporter, efflux (periplasm) (ZN2abcpp), EC 3.6.3.5
   ATP [cytosol] + H2O [cytosol] + Zinc [cytosol] -> ADP [cytosol] + H+ [cytosol] + Phosphate [cytosol] + Zinc [periplasm]
   Genes: GAPWK_RS09345 [WP_025315971_1]

45. Zinc (Zn+2) transport via ABC system (periplasm) (ZNabcpp), EC 3.6.3.5
   ATP [cytosol] + H2O [cytosol] + Zinc [periplasm] -> ADP [cytosol] + H+ [cytosol] + Phosphate [cytosol] + Zinc [cytosol]
   Genes: znuA [WP_025316490_1] and znuC [WP_025316491_1] and znuB [WP_025316492_1]

46. Zinc (Zn+2) transport out via proton antiport (periplasm) (ZN2t3pp)
   Zinc [cytosol] + H+ [periplasm] -> H+ [cytosol] + Zinc [periplasm]
   Genes: GAPWK_RS01360 [WP_038517016_1]

Genes: GAPWK_RS09345, GAPWK_RS01360, corA, GAPWK_RS11140, feoB, tolC, trkA, GAPWK_RS12490, GAPWK_RS12850, GAPWK_RS06220, WP_051516317.1, mgtA, modB, modA, modC, amtB, nirC, pitA, dauA, GAPWK_RS13320, cysW, cysT, GAPWK_RS13335, znuA, znuC, znuB